7,8-dihydroneopterin triphosphate biosynthesis in Silvanigrella paludirubra

Class: Cofactor biosynthesis. Proteins placed by automatic annotation (unreviewed entries).

Sub-pathway: 7,8-dihydroneopterin triphosphate from GTP
Step 1 of 1: GTP cyclohydrolase I (EC 3.5.4.16). Genes: folE2 (GCL60_04425, A0A6N6VT44), folE (GCL60_01100, A0A6N6VWV8)
  GTP + H2O = 7,8-dihydroneopterin 3'-triphosphate + formate + H(+) [RHEA:17473]
